Organism: Propioniferax innocua. Proteins placed by automatic annotation (unreviewed entries).

Member: ribonucleoside-diphosphate reductase (EC 1.17.4.1). Genes: FB460_1634 (A0A542ZBS3), FB460_1633 (A0A542ZBZ9)
  a 2'-deoxyribonucleoside 5'-diphosphate + [thioredoxin]-disulfide + H2O = a ribonucleoside 5'-diphosphate + [thioredoxin]-dithiol [RHEA:23252]

Pathway: DNA replication (genetic information processing) in Propioniferax innocua.
